Phosphatidylethanolamine biosynthesis in Caloramator australicus RC3

Class: Phospholipid metabolism. Proteins placed by automatic annotation (unreviewed entries).

Sub-pathway: phosphatidylethanolamine from CDP-diacylglycerol
Step 2 of 2: phosphatidylserine decarboxylase (EC 4.1.1.65). Genes: psd (CAAU_0708, I7LIA4)
  a 1,2-diacyl-sn-glycero-3-phospho-L-serine + H(+) = a 1,2-diacyl-sn-glycero-3-phosphoethanolamine + CO2 [RHEA:20828]
